Valine, leucine and isoleucine biosynthesis in unclassified Bacteroides (metagenomic species pangenome msp_1148)
Subsystem of Gut microbiome atlas model msp_1148, a genome-scale metabolic model of unclassified Bacteroides (metagenomic species pangenome msp_1148). It holds 9 reactions.
The model file names no subsystems; reactions are grouped by the subsystem or pathway that their identifiers have in BiGG, VMH, KEGG or MetaCyc, so a group may be only a fragment of its pathway.

reaction | equation | compartment | EC | gene rule | PMID
rxn00735 | NADH + CO2 + 2-Oxobutyrate <=> NAD + D-erythro-3-Methylmalate | cytosol | 1.1.1.85 | - | -
rxn02751 | H2O + Citraconate <=> D-erythro-3-Methylmalate | cytosol | - | - | -
3-Carboxy-3-hydroxy-4-methylpentanoate 3-methyl-2-oxobutanoate-lyase | H2O + Acetyl-CoA + 3-Methyl-2-oxobutanoate => CoA + H+ + 2-Isopropylmalate | cytosol | 2.3.3.13, 4.1.3.12 | - | -
2-Isopropylmalate hydro-lyase | 2-Isopropylmalate <=> H2O + 2-Isopropylmaleate | cytosol | 4.2.1.33 | - | -
3-Isopropylmalate hydro-lyase | 3-Isopropylmalate <=> H2O + 2-Isopropylmaleate | cytosol | 4.2.1.33 | - | -
3-Isopropylmalate:NAD+ oxidoreductase | NAD + 3-Isopropylmalate <=> NADH + H+ + 2-isopropyl-3-oxosuccinate | cytosol | 1.1.1.85 | - | -
rxn05109 | H2O + Pyruvate + Acetyl-CoA => CoA + H+ + D-Citramalate | cytosol | 2.3.3.-, 2.3.1.182 | - | -
(R)-2-Methylmalate hydro-lyase | D-Citramalate <=> H2O + Citraconate | cytosol | 4.2.1.35 | - | -
2-aceto-2-hydroxybutanoate synthase | Pyruvate + H+ + 2-Oxobutyrate => CO2 + 2-Aceto-2-hydroxybutanoate | cytosol | 4.1.3.18 | - | -